# Pyrimidine metabolism - Iocasia frigidifontis
KEGG pathway ifn00240
Organism: Iocasia frigidifontis (Prokaryotes > Bacteria > Clostridia > Iocasia)
Genes are placed on KEGG's reference pathway by orthology. The organism may not use every step.
Class: Metabolism > Nucleotide metabolism

De novo pyrimidine biosynthesis, glutamine (+ PRPP) => UMP (module M00051, partly present):
1. L-Glutamine => Carbamoyl phosphate. 2 ATP + L-Glutamine + HCO3- + H2O <=> 2 ADP + Orthophosphate + L-Glutamate + Carbamoyl phosphate (R00575, EC 6.3.5.5). Catalysed by carbamoyl-phosphate synthase large subunit: carB (GM661_08035), carB (GM661_12030); carbamoyl-phosphate synthase small subunit: carA (GM661_08030), carA (GM661_12025).
2. Carbamoyl phosphate => N-Carbamoyl-L-aspartate. Carbamoyl phosphate + L-Aspartate <=> Orthophosphate + N-Carbamoyl-L-aspartate (R01397, EC 2.1.3.2). Catalysed by aspartate carbamoyltransferase catalytic subunit: GM661_10470.
3. N-Carbamoyl-L-aspartate <=> (S)-Dihydroorotate. (S)-Dihydroorotate + H2O <=> N-Carbamoyl-L-aspartate (R01993, EC 3.5.2.3). Catalysed by dihydroorotase: GM661_10465.
4. (S)-Dihydroorotate <=> Orotate. (S)-Dihydroorotate + NAD+ <=> Orotate + H+ + NADH (R01869, EC 1.3.1.14). Catalysed by dihydroorotate dehydrogenase electron transfer subunit: GM661_10460; dihydroorotate dehydrogenase (NAD+) catalytic subunit: GM661_10455.
5. Orotate + 5-Phospho-alpha-D-ribose 1-diphosphate <=> Orotidine 5'-phosphate. Orotidine 5'-phosphate + Diphosphate <=> Orotate + 5-Phospho-alpha-D-ribose 1-diphosphate (R01870, EC 2.4.2.10). Catalysed by orotate phosphoribosyltransferase: GM661_10965.
6. Orotidine 5'-phosphate => UMP. Orotidine 5'-phosphate <=> UMP + CO2 (R00965, EC 4.1.1.23). Catalysed by orotidine-5'-phosphate decarboxylase: pyrF (GM661_10970).

Pyrimidine deoxyribonucleotide biosynthesis, UDP => dTTP (module M00938, partly present):
1. UDP => dUDP. dUDP + Thioredoxin disulfide + H2O <=> Thioredoxin + UDP (R02018, EC 1.17.4.1). Catalysed by ribonucleoside-diphosphate reductase alpha chain: GM661_17040.
2. dUDP <=> dUTP. Reaction R02331. No gene is listed for this step.
3. dUTP => dUMP. dUTP + H2O <=> dUMP + Diphosphate (R02100, EC 3.6.1.23). Catalysed by dUTP diphosphatase: GM661_10665.
4. dUMP => dTMP. 5,10-Methylenetetrahydrofolate + dUMP + NADPH + H+ <=> Tetrahydrofolate + dTMP + NADP+ (R06613, EC 2.1.1.148). Catalysed by thymidylate synthase (FAD): GM661_15825.
5. dTMP => dTDP. ATP + dTMP <=> ADP + dTDP (R02094, EC 2.7.4.9). Catalysed by dTMP kinase: GM661_00970.
6. dTDP <=> dTTP. Reaction R02093. No gene is listed for this step.

Pyrimidine ribonucleotide biosynthesis, UMP => UDP/UTP,CDP/CTP (module M00052, partly present):
1. UMP <=> UDP. ATP + UMP <=> ADP + UDP (R00158, EC 2.7.4.22). Catalysed by uridylate kinase: GM661_10805.
2. UDP <=> UTP. Reaction R00156. No gene is listed for this step.
3. UTP => CTP. ATP + UTP + Ammonia <=> ADP + Orthophosphate + CTP (R00571, EC 6.3.4.2). Catalysed by CTP synthase: GM661_02045. Alternatively: ATP + UTP + L-Glutamine + H2O <=> ADP + Orthophosphate + CTP + L-Glutamate (R00573, EC 6.3.4.2). Catalysed by CTP synthase: GM661_02045.
4. CTP <=> CDP. Reaction R00570. No gene is listed for this step.

Further reactions:
- Uracil <=> 5,6-Dihydrouracil. 5,6-Dihydrouracil + NAD+ <=> Uracil + NADH + H+ (R00977, EC 1.3.1.1). Catalysed by dihydropyrimidine dehydrogenase (NAD+) subunit PreA: preA (GM661_07040).
- 5,6-Dihydrouracil <=> 3-Ureidopropionate. 5,6-Dihydrouracil + H2O <=> 3-Ureidopropionate (R02269, EC 3.5.2.2). Catalysed by dihydropyrimidinase: hydA (GM661_07030).
- Thymine <=> (R)-5,6-Dihydrothymine. (R)-5,6-Dihydrothymine + NAD+ <=> Thymine + NADH + H+ (R11026, EC 1.3.1.1). Catalysed by dihydropyrimidine dehydrogenase (NAD+) subunit PreA: preA.
- (R)-5,6-Dihydrothymine <=> (R)-3-Ureidoisobutyrate. (R)-5,6-Dihydrothymine + H2O <=> (R)-3-Ureidoisobutyrate (R03055, EC 3.5.2.2). Catalysed by dihydropyrimidinase: hydA.
- Uracil => UMP. UMP + Diphosphate <=> Uracil + 5-Phospho-alpha-D-ribose 1-diphosphate (R00966, EC 2.4.2.9). Catalysed by uracil phosphoribosyltransferase: GM661_02170; pyrimidine operon attenuation protein / uracil phosphoribosyltransferase: pyrR (GM661_09090).
- UMP => Uridine. UMP + H2O <=> Uridine + Orthophosphate (R00963, EC 3.1.3.5). Catalysed by 5'/3'-nucleotidase: surE (GM661_10405); 2',3'-cyclic-nucleotide 2'-phosphodiesterase / 3'-nucleotidase / 5'-nucleotidase: GM661_00765.
- Uridine => UMP. ATP + Uridine <=> ADP + UMP (R00964, EC 2.7.1.48). Catalysed by uridine kinase: GM661_09810.
- Uridine => UMP. UTP + Uridine <=> UDP + UMP (R00967). Catalysed by uridine kinase: GM661_09810.
- Uridine => UMP. GTP + Uridine <=> GDP + UMP (R00968, EC 2.7.1.48). Catalysed by uridine kinase: GM661_09810.
- Uridine => UMP. ITP + Uridine <=> IDP + UMP (R00970). Catalysed by uridine kinase: GM661_09810.
- Uridine <=> Uracil. Uridine + Orthophosphate <=> Uracil + alpha-D-Ribose 1-phosphate (R01876, EC 2.4.2.2, 2.4.2.3). Catalysed by pyrimidine-nucleoside phosphorylase: GM661_11160; uridine phosphorylase: GM661_14590.
- Uridine => UMP. dGTP + Uridine <=> dGDP + UMP (R01880). Catalysed by uridine kinase: GM661_09810.
- Uridine => UMP. dTTP + Uridine <=> dTDP + UMP (R02097). Catalysed by uridine kinase: GM661_09810.
- Uridine => UMP. dCTP + Uridine <=> dCDP + UMP (R02327). Catalysed by uridine kinase: GM661_09810.
- Uridine => UMP. dUTP + Uridine <=> dUDP + UMP (R02332). Catalysed by uridine kinase: GM661_09810.
- dUMP => dUDP. ATP + dUMP <=> ADP + dUDP (R02098, EC 2.7.4.9). Catalysed by dTMP kinase: GM661_00970.
- dUMP => Deoxyuridine. dUMP + H2O <=> Deoxyuridine + Orthophosphate (R02102, EC 3.1.3.5). Catalysed by 5'/3'-nucleotidase: surE; 2',3'-cyclic-nucleotide 2'-phosphodiesterase / 3'-nucleotidase / 5'-nucleotidase: GM661_00765.
- Deoxyuridine <=> Uracil. Deoxyuridine + Orthophosphate <=> Uracil + 2-Deoxy-D-ribose 1-phosphate (R02484, EC 2.4.2.2, 2.4.2.3). Catalysed by pyrimidine-nucleoside phosphorylase: GM661_11160; uridine phosphorylase: GM661_14590.
- dTMP => Thymidine. dTMP + H2O <=> Thymidine + Orthophosphate (R01569, EC 3.1.3.5). Catalysed by 5'/3'-nucleotidase: surE; 2',3'-cyclic-nucleotide 2'-phosphodiesterase / 3'-nucleotidase / 5'-nucleotidase: GM661_00765.
- Thymidine <=> Thymine + 2-Deoxy-D-ribose 1-phosphate. Thymidine + Orthophosphate <=> Thymine + 2-Deoxy-D-ribose 1-phosphate (R01570, EC 2.4.2.2). Catalysed by pyrimidine-nucleoside phosphorylase: GM661_11160.
- dTTP => dTMP. dTTP + H2O <=> dTMP + Diphosphate (R11323, EC 3.6.1.-). Catalysed by nucleoside triphosphate pyrophosphatase: GM661_04295.
- UTP => UMP. UTP + H2O <=> UMP + Diphosphate (R00662, EC 3.6.1.-). Catalysed by nucleoside triphosphate pyrophosphatase: GM661_04295.
- UTP => dUTP. UTP + Formate <=> dUTP + CO2 + H2O (R11635, EC 1.1.98.6). Catalysed by ribonucleoside-triphosphate reductase (formate): GM661_09935.
- CTP => CMP. CTP + H2O <=> CMP + Diphosphate (R00515, EC 3.6.1.-). Catalysed by nucleoside triphosphate pyrophosphatase: GM661_04295.
- Cytosine <=> Cytidine. Cytidine + Orthophosphate <=> Cytosine + alpha-D-Ribose 1-phosphate (R02296, EC 2.4.2.2). Catalysed by pyrimidine-nucleoside phosphorylase: GM661_11160.
- Cytidine => CMP. ATP + Cytidine <=> ADP + CMP (R00513, EC 2.7.1.48). Catalysed by uridine kinase: GM661_09810.
- CMP => Cytidine. CMP + H2O <=> Cytidine + Orthophosphate (R00511, EC 3.1.3.5). Catalysed by 5'/3'-nucleotidase: surE; 2',3'-cyclic-nucleotide 2'-phosphodiesterase / 3'-nucleotidase / 5'-nucleotidase: GM661_00765.
- Cytidine => CMP. UTP + Cytidine <=> UDP + CMP (R00516). Catalysed by uridine kinase: GM661_09810.
- CMP <=> CDP. ATP + CMP <=> ADP + CDP (R00512, EC 2.7.4.25). Catalysed by CMP/dCMP kinase: GM661_09655.
- CDP => dCDP. dCDP + Thioredoxin disulfide + H2O <=> Thioredoxin + CDP (R02024, EC 1.17.4.1). Catalysed by ribonucleoside-diphosphate reductase alpha chain: GM661_17040.
- dCMP => dUMP. dCMP + H2O <=> dUMP + Ammonia (R01663, EC 3.5.4.12). Catalysed by dCMP deaminase: GM661_12540.
- dCMP => Deoxycytidine. dCMP + H2O <=> Deoxycytidine + Orthophosphate (R01664, EC 3.1.3.5). Catalysed by 5'/3'-nucleotidase: surE; 2',3'-cyclic-nucleotide 2'-phosphodiesterase / 3'-nucleotidase / 5'-nucleotidase: GM661_00765.
- dCMP <=> dCDP. ATP + dCMP <=> ADP + dCDP (R01665, EC 2.7.4.25). Catalysed by CMP/dCMP kinase: GM661_09655.
- Deoxycytidine => Deoxyuridine. Deoxycytidine + H2O <=> Deoxyuridine + Ammonia (R02485, EC 3.5.4.5). Catalysed by cytidine deaminase: cdd (GM661_12515).
- dCTP => dUTP. dCTP + H2O <=> dUTP + Ammonia (R02325, EC 3.5.4.13). Catalysed by dCTP deaminase: dcd (GM661_15420).
- Cytidine => CMP. GTP + Cytidine <=> GDP + CMP (R00517, EC 2.7.1.48). Catalysed by uridine kinase: GM661_09810.
- Cytidine => CMP. dATP + Cytidine <=> dADP + CMP (R01548). Catalysed by uridine kinase: GM661_09810.
- Cytidine => Uridine. Cytidine + H2O <=> Uridine + Ammonia (R01878, EC 3.5.4.5). Catalysed by cytidine deaminase: cdd.
- Cytidine => CMP. dGTP + Cytidine <=> dGDP + CMP (R02091). Catalysed by uridine kinase: GM661_09810.
- Cytidine => CMP. dCTP + Cytidine <=> dCDP + CMP (R02371). Catalysed by uridine kinase: GM661_09810.
- Cytidine => CMP. dUTP + Cytidine <=> dUDP + CMP (R02372). Catalysed by uridine kinase: GM661_09810.
- CTP => dCTP. CTP + Formate <=> dCTP + CO2 + H2O (R11636, EC 1.1.98.6). Catalysed by ribonucleoside-triphosphate reductase (formate): GM661_09935.
- 2',3'-Cyclic UMP => 3'-UMP. 2',3'-Cyclic UMP + H2O <=> 3'-UMP (R03538, EC 3.1.4.16). Catalysed by 2',3'-cyclic-nucleotide 2'-phosphodiesterase / 3'-nucleotidase / 5'-nucleotidase: GM661_00765; 2',3'-cyclic-nucleotide 2'-phosphodiesterase: GM661_10285.
- 3'-UMP => Uridine. 3'-UMP + H2O <=> Uridine + Orthophosphate (R01877, EC 3.1.3.6). Catalysed by 5'/3'-nucleotidase: surE; 2',3'-cyclic-nucleotide 2'-phosphodiesterase / 3'-nucleotidase / 5'-nucleotidase: GM661_00765.
- 2',3'-Cyclic CMP => 3'-CMP. 2',3'-Cyclic CMP + H2O <=> 3'-CMP (R03929, EC 3.1.4.16). Catalysed by 2',3'-cyclic-nucleotide 2'-phosphodiesterase / 3'-nucleotidase / 5'-nucleotidase: GM661_00765; 2',3'-cyclic-nucleotide 2'-phosphodiesterase: GM661_10285.
- 3'-CMP => Cytidine. 3'-CMP + H2O <=> Cytidine + Orthophosphate (R02370, EC 3.1.3.6). Catalysed by 5'/3'-nucleotidase: surE; 2',3'-cyclic-nucleotide 2'-phosphodiesterase / 3'-nucleotidase / 5'-nucleotidase: GM661_00765.
